Pathway: Monobactam biosynthesis - Streptococcus suis D12 (serotype 9)
KEGG pathway ssk00261
Organism: Streptococcus suis D12 (serotype 9) (Prokaryotes > Bacteria > Bacilli > Streptococcus)
Projected from a reference pathway through KEGG orthologs, so not all of it need apply to this organism.
Class: Metabolism > Biosynthesis of other secondary metabolites

Monobactams are beta-lactam antibiotics containing a monocyclic beta-lactam nucleus, which is structurally different from penicillin and cephalosporin core structures with another fused ring. This diagram shows biosynthesis of nocardicin A, a naturally occurring monobactam, via the pentapeptide formed by condensation of L-4-hydroxyphenylglycine (L-pHPG), L-arginine and L-serine. Other naturally occurring monobactams are also shown but the biosynthetic pathway is not yet fully characterized. Sulfazecin and other 3-aminomonobactamic acid derivatives are derived from serine or threonine, and tabtoxinine-beta-lactam is a phytotoxin. Aztreonam, a synthetic monobactam originally isolated as SQ 26,180 from Chromobacterium violaceum, is the first clinically used monobactam.

Reactions
L-Aspartate => 4-Phospho-L-aspartate. ATP + L-Aspartate <=> ADP + 4-Phospho-L-aspartate (R00480, EC 2.7.2.4). Catalysed by aspartate kinase: SSUD12_1774.
Pyruvate + L-Aspartate 4-semialdehyde => (2S,4S)-4-Hydroxy-2,3,4,5-tetrahydrodipicolinate. L-Aspartate 4-semialdehyde + Pyruvate <=> (2S,4S)-4-Hydroxy-2,3,4,5-tetrahydrodipicolinate + H2O (R10147, EC 4.3.3.7). Catalysed by 4-hydroxy-tetrahydrodipicolinate synthase: SSUD12_1094.
(2S,4S)-4-Hydroxy-2,3,4,5-tetrahydrodipicolinate => 2,3,4,5-Tetrahydrodipicolinate. 2,3,4,5-Tetrahydrodipicolinate + NAD+ + H2O <=> (2S,4S)-4-Hydroxy-2,3,4,5-tetrahydrodipicolinate + NADH + H+ (R04198, EC 1.17.1.8). Catalysed by 4-hydroxy-tetrahydrodipicolinate reductase: dapB (SSUD12_0961).
(2S,4S)-4-Hydroxy-2,3,4,5-tetrahydrodipicolinate => 2,3,4,5-Tetrahydrodipicolinate. 2,3,4,5-Tetrahydrodipicolinate + NADP+ + H2O <=> (2S,4S)-4-Hydroxy-2,3,4,5-tetrahydrodipicolinate + NADPH + H+ (R04199, EC 1.17.1.8). Catalysed by 4-hydroxy-tetrahydrodipicolinate reductase: dapB.

Other genes on the map
SSUD12_1095: aspartate-semialdehyde dehydrogenase [K00133; EC 1.2.1.11]

Compounds on the reference map, across all species
S-Adenosyl-L-methionine; Pyruvate; L-Aspartate; Sulfate; L-Arginine; L-Serine; L-Tyrosine; L-Threonine; Adenylyl sulfate; L-Aspartate 4-semialdehyde; Isonocardicin A; 3-(4-Hydroxyphenyl)pyruvate; Nocardicin E; Nocardicin A; 4-Phospho-L-aspartate; (S)-4-Hydroxymandelate; 4-Hydroxyphenylglyoxylate; 2,3,4,5-Tetrahydrodipicolinate; N-Acetyl-L-2-amino-6-oxopimelate; L-4-Hydroxyphenylglycine; SQ 26180; Nocardicin C; Isonocardicin C; Nocardicin G; (2S,4S)-4-Hydroxy-2,3,4,5-tetrahydrodipicolinate; C20911; C20912; C20913; C20914; C20915; C20916; Tabtoxin; Tabtoxinine-beta-lactam; Isotabtoxin; Tabtoxinine-delta-lactam; N1-Acetyl-tabtoxinine-beta-lactam; Sulfazecin; MM 42842; 3alpha-Hydroxy-3-aminoacylmonobactamic acid

Related pathways
Alanine, aspartate and glutamate metabolism; Glycine, serine and threonine metabolism; Lysine biosynthesis; Phenylalanine, tyrosine and tryptophan biosynthesis
